Siroheme biosynthesis in Candidatus Sulfurimonas marisnigri

Class: Porphyrin-containing compound metabolism. Proteins placed by automatic annotation (unreviewed entries).

Sub-pathway: sirohydrochlorin from precorrin-2
Step 1 of 1: precorrin-2 dehydrogenase (EC 1.3.1.76). Genes: HUE87_00845 (A0A7S7M0H1)
  precorrin-2 + NAD(+) = sirohydrochlorin + NADH + 2 H(+) [RHEA:15613]

Not placed at a step:
Other members. Genes: cobA (HUE87_00840, A0A7S7M0T6)
